XMP biosynthesis via de novo pathway in Ktedonospora formicarum

Class: Purine metabolism. Proteins placed by automatic annotation (unreviewed entries).

Sub-pathway: XMP from IMP
Step 1 of 1: IMP dehydrogenase (EC 1.1.1.205). Genes: guaB (KSX_13340, A0A8J3HW88)
  IMP + NAD(+) + H2O = XMP + NADH + H(+) [RHEA:11708]
